acetate conversion to acetyl-CoA

Organism: Carica papaya
Source: PapayaCyc enzyme list, placed on PMN pathways by enzyme name (computationally predicted pathway/genome database)

Reaction steps:
1. coenzyme A + acetate + ATP <=> acetyl-CoA + diphosphate + AMP (EC 6.2.1.1; ACETATE--COA-LIGASE-RXN)
   enzyme: acetyl-CoA synthetase (AMP-forming), encoded by EVM.TU.SUPERCONTIG_1071.3, EVM.TU.SUPERCONTIG_119.67, EVM.TU.SUPERCONTIG_70.30

Genes (3): EVM.TU.SUPERCONTIG_1071.3, EVM.TU.SUPERCONTIG_119.67, EVM.TU.SUPERCONTIG_70.30

Identifier: PWY0-1313
Synonyms: acetic acid conversion to acetyl-CoA
Pathway class: Carboxylic Acid Degradation
Evidence in the reference record: experimental

Summary (from the reference record of this pathway):
This pathway is widely spread, and is found in archaea, bacteria and eukarya.

When halophilic archaebacteria grow on glucose they form acetate which is excreted into the medium. This conversion is catalyzed by the enzyme acetate-CoA ligase (ADP-forming) (see acetate formation from acetyl-CoA II). In stationary phase the cells consume the excreted acetate, in a pathway that involves its conversion back to acetyl-CoA. This reverse reaction is not catalyzed by acetate-CoA ligase (ADP-forming), but by acetyl-CoA synthetase (AMP-forming) [PMID 11409546].

In yeasts, respiratory dissimilation of pyruvate is initiated by its conversion into acetyl-CoA, which occurs either a direct reaction catalyzed by the mitochondrial pyruvate dehydrogenase complex, or via an indirect route, involving pyruvate decarboxylase, acetaldehyde dehydrogenase and acetyl-coenzyme A synthetase [PMID 13522696, 8012582].

Acetate plays multiple roles in the metabolism of Escherichia coli K-12. In the absence of other substrates acetate can serve as a total source of carbon and energy. The acs pathway (named after the acs gene, which encodes acetyl-CoA synthetase (AMP-forming) in this organism) is an inducible pathway that plays a major role in the aerobic utilization of acetate. Mutant strains blocked in the acs pathway grow poorly on acetate. Mutants blocked in both pathways are unable to grow on acetate. Because it is a high-affinity system, the acs pathway is the major scavenger of acetate when extracellular concentrations of it are low. It also enables Escherichia coli to utilize propanoate. Reviewed in Clark, D.P. and John E. Cronan. EcoSal module 3.4.4 [ECOSAL].
